MapMan bin: Cell division > plastid division > contractile complex > FtsZ prokaryotic-tubulin filaments > component FtsZ1
Species: Glycine max
Database: MapMan bin assignment (MapMan store resource 533)
Identifier: 13.5.1.1.1
Parent bin: Cell division > plastid division > contractile complex > FtsZ prokaryotic-tubulin filaments

Genes assigned to this bin (4):
- LOC100808722 (cell division protein FtsZ homolog 1, chloroplastic)
- LOC100809043 (cell division protein FtsZ homolog 1, chloroplastic)
- LOC100801208 (cell division protein FtsZ homolog 1, chloroplastic)
- LOC100786112 (cell division protein FtsZ homolog 1, chloroplastic)
